A KEGG organism pathway
Organism: Flavobacterium ammoniigenes (Prokaryotes > Bacteria > Bacteroidota > Flavobacterium)
Derived from the reference map by orthology, which does not show that the pathway is active here.

## Reactions
* Taurine => 5-L-Glutamyl-taurine. (5-L-Glutamyl)-peptide + Taurine <=> Peptide + 5-L-Glutamyl-taurine (R01687, EC 2.3.2.2). Catalysed by gamma-glutamyltranspeptidase / glutathione hydrolase: ggt (GENT5_17830).
* L-Alanine <=> Pyruvate. L-Alanine + NAD+ + H2O <=> Pyruvate + Ammonia + NADH + H+ (R00396, EC 1.4.1.1). Catalysed by alanine dehydrogenase: GENT5_00150, ald (GENT5_15630).

The pathway described above: Taurine and hypotaurine metabolism - Flavobacterium ammoniigenes
KEGG pathway fan00430
Class: Metabolism > Metabolism of other amino acids
